# Protein biosynthesis > aminoacyl-tRNA synthetase activities > phenylalanine-tRNA ligase

Organism: Dioscorea dumetorum
Source: MapMan bin assignment (PLAZA 5.0)

Genes assigned to this bin (1):
- DDU272G0321

Identifier: 17.2.15
Parent bin: Protein biosynthesis > aminoacyl-tRNA synthetase activities
